A KEGG organism pathway
Organism: Paramecium tetraurelia (Eukaryotes > Protists > Alveolates > Ciliates)
Genes are placed on KEGG's reference pathway by orthology. The organism may not use every step.

Reactions
4alpha-Methyl-5alpha-ergosta-8,14,24(28)-trien-3beta-ol => 4alpha-Methylfecosterol. 4alpha-Methyl-5alpha-ergosta-8,14,24(28)-trien-3beta-ol + NADPH + H+ <=> 4alpha-Methylfecosterol + NADP+ (R07483, EC 1.3.1.70). Catalysed by Delta14-sterol reductase: GSPATT00000886001.
4alpha-Methylfecosterol <=> 24-Methylenelophenol (R07484, EC 5.3.3.5). Catalysed by cholestenol Delta-isomerase: GSPATT00001804001, GSPATT00005258001.
Delta7-Avenasterol => 5-Dehydroavenasterol. Delta7-Avenasterol + 2 Ferrocytochrome b5 + Oxygen + 2 H+ <=> 5-Dehydroavenasterol + 2 Ferricytochrome b5 + 2 H2O (R07486, EC 1.14.19.20). Catalysed by Delta7-sterol 5-desaturase: GSPATT00009441001, GSPATT00010502001, GSPATT00010676001, GSPATT00019457001, GSPATT00019548001, GSPATT00024717001, GSPATT00029323001.
Episterol => 5-Dehydroepisterol. Episterol + 2 Ferrocytochrome b5 + Oxygen + 2 H+ <=> 5-Dehydroepisterol + 2 Ferricytochrome b5 + 2 H2O (R07491, EC 1.14.19.20). Catalysed by Delta7-sterol 5-desaturase: GSPATT00009441001, GSPATT00010502001, GSPATT00010676001, GSPATT00019457001, GSPATT00019548001, GSPATT00024717001, GSPATT00029323001.
4,4-Dimethyl-5alpha-cholesta-8,14,24-trien-3beta-ol => 14-Demethyllanosterol. 14-Demethyllanosterol + NADP+ <=> 4,4-Dimethyl-5alpha-cholesta-8,14,24-trien-3beta-ol + NADPH + H+ (R05639, EC 1.3.1.70). Catalysed by Delta14-sterol reductase: GSPATT00000886001.
5alpha-Cholest-8-en-3beta-ol => Lathosterol. Lathosterol <=> 5alpha-Cholest-8-en-3beta-ol (R03353, EC 5.3.3.5). Catalysed by cholestenol Delta-isomerase: GSPATT00001804001, GSPATT00005258001.
Lathosterol => 7-Dehydrocholesterol. Lathosterol + 2 Ferrocytochrome b5 + Oxygen + 2 H+ <=> 7-Dehydrocholesterol + 2 Ferricytochrome b5 + 2 H2O (R07215, EC 1.14.19.20). Catalysed by Delta7-sterol 5-desaturase: GSPATT00009441001, GSPATT00010502001, GSPATT00010676001, GSPATT00019457001, GSPATT00019548001, GSPATT00024717001, GSPATT00029323001.
Episterol => 5,7,24(28)-Ergostatrienol. Episterol + 2 Ferrocytochrome b5 + Oxygen + 2 H+ <=> 5,7,24(28)-Ergostatrienol + 2 Ferricytochrome b5 + 2 H2O (R07505). Catalysed by Delta7-sterol 5-desaturase: GSPATT00009441001, GSPATT00010502001, GSPATT00010676001, GSPATT00019457001, GSPATT00019548001, GSPATT00024717001, GSPATT00029323001.
Zymosterol <=> 5alpha-Cholesta-7,24-dien-3beta-ol (R04804, EC 5.3.3.5). Catalysed by cholestenol Delta-isomerase: GSPATT00001804001, GSPATT00005258001.
Cholesterol <=> Cholesterol ester. Acyl-CoA + Cholesterol <=> CoA + Cholesterol ester (R01461, EC 2.3.1.26). Catalysed by sterol O-acyltransferase: GSPATT00019987001, GSPATT00022217001.
Cholesterol ester => Cholesterol. Cholesterol ester + H2O <=> Cholesterol + Fatty acid (R01462, EC 3.1.1.13). Catalysed by lysosomal acid lipase/cholesteryl ester hydrolase: GSPATT00018925001; TAG lipase / steryl ester hydrolase / phospholipase A2 / LPA acyltransferase: GSPATT00011450001.

Other genes on the map
GSPATT00017257001: hypothetical protein
GSPATT00038592001: hypothetical protein

Name of this pathway: Steroid biosynthesis - Paramecium tetraurelia
KEGG pathway ptm00100
Class: Metabolism > Lipid metabolism
